Nitrate reduction (assimilation) in Cocleimonas flava

Class: Nitrogen metabolism. Proteins placed by automatic annotation (unreviewed entries).

Other members. Genes: EV695_0938 (A0A4R1F472)
